Organism: Targowskia paracuniculus. Proteins placed by automatic annotation (unreviewed entries).

Member: UDP-glucose 4-epimerase (EC 5.1.3.2). Genes: B0187_03810 (A0A1T0AU90)
  UDP-alpha-D-glucose = UDP-alpha-D-galactose [RHEA:22168]

Pathway: galactose metabolism (carbohydrate metabolism) in Targowskia paracuniculus.
